A KEGG organism pathway
Organism: Actinomadura welshii (Prokaryotes > Bacteria > Actinomycetota > Actinomadura)
Derived from the reference map by orthology, which does not show that the pathway is active here.

[Reactions]
  2,3-Dihydroxybenzoate => Catechol. 2,3-Dihydroxybenzoate <=> Catechol + CO2 (R00821, EC 4.1.1.46). Catalysed by 2,3-dihydroxybenzoate decarboxylase: ACN3XK_73570.
  Anthranilate => Anthraniloyl-CoA. ATP + Anthranilate + CoA <=> AMP + Diphosphate + Anthraniloyl-CoA (R00982, EC 6.2.1.32). Catalysed by 2-aminobenzoate-CoA ligase: ACN3XK_67600.
  Anthraniloyl-CoA => 2-Amino-5-oxocyclohex-1-enecarbonyl-CoA. Anthraniloyl-CoA + Oxygen + 2 NADH + 2 H+ <=> 2-Amino-5-oxocyclohex-1-enecarbonyl-CoA + H2O + 2 NAD+ (R03998, EC 1.14.13.40). Catalysed by anthraniloyl-CoA monooxygenase: ACN3XK_67675.
  Anthraniloyl-CoA => 2-Amino-5-oxocyclohex-1-enecarbonyl-CoA. Anthraniloyl-CoA + Oxygen + 2 NADPH + 2 H+ <=> 2-Amino-5-oxocyclohex-1-enecarbonyl-CoA + H2O + 2 NADP+ (R03999, EC 1.14.13.40). Catalysed by anthraniloyl-CoA monooxygenase: ACN3XK_67675.
  Benzoyl phosphate => Benzoate. Benzoyl phosphate + H2O <=> Benzoate + Orthophosphate (R01421, EC 3.6.1.7). Catalysed by acylphosphatase: ACN3XK_44650, ACN3XK_45535.
  3,4-Dihydroxybenzoate => 4-Carboxy-2-hydroxymuconate semialdehyde. 3,4-Dihydroxybenzoate + Oxygen <=> 4-Carboxy-2-hydroxymuconate semialdehyde (R01632, EC 1.13.11.8). Catalysed by protocatechuate 4,5-dioxygenase, alpha chain: ACN3XK_49360; protocatechuate 4,5-dioxygenase, beta chain: ACN3XK_49355.
  Vanillate => 3,4-Dihydroxybenzoate. Vanillate + Tetrahydrofolate <=> 3,4-Dihydroxybenzoate + 5-Methyltetrahydrofolate (R10136, EC 2.1.1.341). Catalysed by vanillate/3-O-methylgallate O-demethylase: ligM (ACN3XK_49365).
  4-Hydroxybenzaldehyde => 4-Hydroxybenzoate. 4-Hydroxybenzaldehyde + NAD+ + H2O <=> 4-Hydroxybenzoate + NADH + H+ (R01293, EC 1.2.1.28). Catalysed by benzaldehyde dehydrogenase (NAD): ACN3XK_26770, ACN3XK_26780.
  Links Ferulate and Feruloyl-CoA. Ferulate + CoA + ATP <=> Feruloyl-CoA + Products of ATP breakdown (R05744, EC 6.2.1.34). Catalysed by trans-feruloyl-CoA synthase: ACN3XK_27755, ACN3XK_28150.
  Benzaldehyde => Benzoate. Benzaldehyde + NAD+ + H2O <=> Benzoate + NADH + H+ (R01419, EC 1.2.1.28). Catalysed by benzaldehyde dehydrogenase (NAD): ACN3XK_26770, ACN3XK_26780.
  Crotonoyl-CoA => (S)-3-Hydroxybutanoyl-CoA. (S)-3-Hydroxybutanoyl-CoA <=> Crotonoyl-CoA + H2O (R03026, EC 4.2.1.17). Catalysed by enoyl-CoA hydratase: ACN3XK_21150, ACN3XK_23315, ACN3XK_45220, ACN3XK_46190, ACN3XK_48295, ACN3XK_48885.
  Benzamide => Benzoate. Benzamide + H2O <=> Benzoate + Ammonia (R05590, EC 3.5.1.4). Catalysed by amidase: ACN3XK_11145, ACN3XK_11510, ACN3XK_16250, ACN3XK_16330, ACN3XK_16815, ACN3XK_16895, ACN3XK_42580, ACN3XK_44265.
  3-O-Methylgallate => 2-Pyrone-4,6-dicarboxylate. 3-O-Methylgallate + Oxygen <=> 2-Pyrone-4,6-dicarboxylate + Methanol (R04280, EC 1.13.11.8). Catalysed by protocatechuate 4,5-dioxygenase, alpha chain: ACN3XK_49360; protocatechuate 4,5-dioxygenase, beta chain: ACN3XK_49355.
  3-O-Methylgallate => Gallate. 3-O-Methylgallate + Tetrahydrofolate <=> Gallate + 5-Methyltetrahydrofolate (R09271, EC 2.1.1.341). Catalysed by vanillate/3-O-methylgallate O-demethylase: ligM.
  Gallate => (1E)-4-Oxobut-1-ene-1,2,4-tricarboxylate. Gallate + Oxygen <=> (1E)-4-Oxobut-1-ene-1,2,4-tricarboxylate (R09565, EC 1.13.11.8). Catalysed by protocatechuate 4,5-dioxygenase, alpha chain: ACN3XK_49360; protocatechuate 4,5-dioxygenase, beta chain: ACN3XK_49355.
  3-O-Methylgallate => 4-Carboxy-2-hydroxy-6-methoxy-6-oxohexa-2,4-dienoate. 3-O-Methylgallate + Oxygen <=> 4-Carboxy-2-hydroxy-6-methoxy-6-oxohexa-2,4-dienoate (R09272, EC 1.13.11.8). Catalysed by protocatechuate 4,5-dioxygenase, alpha chain: ACN3XK_49360; protocatechuate 4,5-dioxygenase, beta chain: ACN3XK_49355.

The pathway described above: Aminobenzoate degradation - Actinomadura welshii
KEGG pathway aws00627
Class: Metabolism > Xenobiotics biodegradation and metabolism
